Organism: Micavibrio aeruginosavorus ARL-13, genome GCF_000226315.1 (Bdellovibrionota); 6 of 11 orthologous groups of one pathway present.

- IlvB, Acetolactate synthase large subunit (COG0028; EC 2.2.1.6): MICA_RS03680 (WP_014102348.1, 550 aa)
  2 pyruvate + H(+) = (2S)-2-acetolactate + CO2
- LeuA, Isopropylmalate synthase (COG0119; EC 2.3.3.13): MICA_RS04145 (WP_014102445.1, 299 aa)
  3-methyl-2-oxobutanoate + acetyl-CoA + H2O = (2S)-2-isopropylmalate + CoA + H(+)
- LeuC, 3-isopropylmalate dehydratase large subunit (COG0065; EC 4.2.1.33): MICA_RS07195 (WP_014103066.1, 471 aa)
  (2R,3S)-3-isopropylmalate = (2S)-2-isopropylmalate
- LeuD, 3-isopropylmalate dehydratase small subunit (COG0066; EC 4.2.1.33): MICA_RS07210 (WP_014103069.1, 200 aa)
  (2R,3S)-3-isopropylmalate = (2S)-2-isopropylmalate
- IlvE, Branched-chain amino acid aminotransferase (COG0115; EC 2.6.1.42): MICA_RS04410 (WP_014102498.1, 301 aa), MICA_RS06035 (WP_014102825.1, 299 aa)
  L-leucine + 2-oxoglutarate = 4-methyl-2-oxopentanoate + L-glutamate
- AspB, Alanine aminotransferase (COG0436; EC 2.6.1.2): MICA_RS00970 (WP_236619932.1, 500 aa), MICA_RS01095 (WP_014101804.1, 411 aa), MICA_RS07570 (WP_014103142.1, 405 aa)
  L-alanine + 2-oxoglutarate = pyruvate + L-glutamate
Not found in this genome: IlvA (COG1171), IlvH (COG0440), IlvC (COG0059), IlvD (COG0129), TyrB (COG1448)

Pathway or system: Isoleucine, leucine, valine biosynthesis.
